Organism: Bartonella koehlerae C-29. Proteins placed by automatic annotation (unreviewed entries).

Member: 3-deoxy-8-phosphooctulonate synthase (EC 2.5.1.55). Genes: kdsA (O9A_00792, A0A067WHZ2)
  D-arabinose 5-phosphate + phosphoenolpyruvate + H2O = 3-deoxy-alpha-D-manno-2-octulosonate-8-phosphate + phosphate [RHEA:14053]

Pathway: lipopolysaccharide biosynthesis (bacterial outer membrane biogenesis) in Bartonella koehlerae C-29.
